A KEGG organism pathway
Organism: Paenibacillus sonchi (Prokaryotes > Bacteria > Bacilli > Paenibacillus)
Derived from the reference map by orthology, which does not show that the pathway is active here.

## Genes
- JI735_24535: DUF4981 domain-containing protein [K01190; EC 3.2.1.23]
- JI735_14045: family 20 glycosylhydrolase [K12373; EC 3.2.1.52]
- JI735_00340: alpha-mannosidase [K01191; EC 3.2.1.24]
- JI735_13180: alpha-mannosidase [K01191; EC 3.2.1.24]
- JI735_13200: alpha-mannosidase [K01191; EC 3.2.1.24]
- JI735_13405: glycoside hydrolase family 2 protein [K01192; EC 3.2.1.25]
- JI735_04470: glycoside hydrolase family 95 protein [K15923; EC 3.2.1.51]
- JI735_18030: glycoside hydrolase family 95 protein [K15923; EC 3.2.1.51]
- JI735_31865: glycosyl hydrolase [K01201; EC 3.2.1.45]

The pathway described above: Other glycan degradation - Paenibacillus sonchi
KEGG pathway pson00511
Class: Metabolism > Glycan biosynthesis and metabolism
